Root elongation

Organism: Arachis hypogaea
Source: Plant Reactome R-AHY-9675508

Inferred computationally, by protein orthology, from the curated rice pathway; names of forms and residue numbers follow that pathway's proteins.

Part of: Root structure development

Steps (the source gives no order):

1. Expression of MKK4
Outputs: Homologues of MKK4
Takes place in: nucleoplasm
Where:
  Homologues of MKK4 = any of LOC112740805, arahy.Tifrunner.gnm2.ann2.Ah04g002800

2. Expression of MKK5
Outputs: Homologues of MKK5
Takes place in: mitochondrial matrix
Where:
  Homologues of MKK5 = any of LOC112740805, arahy.Tifrunner.gnm2.ann2.Ah04g002800

3. Expression of MPK3
Outputs: Homologues of MPK3
Takes place in: nucleoplasm
Where:
  Homologues of MPK3 = any of LOC112786582, LOC112736562

4. Expression of MPK6
Outputs: Homologues of MPK6
Takes place in: nucleoplasm
Activators (+): IAA
Where:
  Homologues of MPK6 = any of arahy.Tifrunner.gnm2.ann2.Ah03g476300, arahy.Tifrunner.gnm2.ann2.Ah13g505500
  IAA = indole-3-acetic acid

Genes (6): LOC112736562, LOC112740805, LOC112786582, arahy.Tifrunner.gnm2.ann2.Ah03g476300, arahy.Tifrunner.gnm2.ann2.Ah04g002800, arahy.Tifrunner.gnm2.ann2.Ah13g505500